glycerophosphodiester degradation

Organism: Arabidopsis thaliana
Source: AraCyc 15.0
This pathway was predicted computationally in this organism.

Reactions in order:
1. H2O + a glycerophosphodiester => an alcohol + sn-glycerol 3-phosphate + H+ (EC 3.1.4.46; GLYCPDIESTER-RXN)
   enzyme: glycerophosphodiester phosphodiesterase, encoded by AT5G38250.1, AT4G18250.1, AT1G70250.1, AT5G38260.1, AT1G67000.1, AT4G26690.1, AT5G41080.1, AT5G38240.1, AT5G58050.1, AT5G55480.1, AT1G66970.2, AT1G66910.1, AT5G39030.1, AT5G43300.1, AT1G71340.1, AT3G02040.1, AT3G20520.1, AT5G58170.1, AT1G74210.1, AT5G39020.1, AT1G66920.2; evidence: computational
   enzyme: glycerophosphoryl diester phosphodiesterase, periplasmic, encoded by AT1G66980.2, AT5G08030.2, AT5G38280.2, AT1G66930.2, AT1G36005.1; evidence: computational
2. an electron-transfer quinone + sn-glycerol 3-phosphate [in] => an electron-transfer quinol + glycerone phosphate [in] (EC 1.1.5.3; RXN-15745)
   enzyme: glycerol-3-phosphate dehydrogenase, encoded by SDP6 (AT3G10370.1); located in mitochondrion; evidence: computational

Genes (27): AT5G38250, AT4G18250, AT1G70250, AT5G38260, AT1G67000, SHV3, GDPD2, AT5G38240, SVL4, SVL1, SNC4, SVL2, AT1G66910, AT5G39030, GDPD6, GDPD3, PR5K, GDPD4, SRG3, SVL3, SVL5, GDPD5, AT5G39020, AT1G66930, AT1G66920, AT1G36005, SDP6

Identifier: PWY-6952
Pathway class: Glycerol Degradation
Linked pathways: glycerone phosphate -> glycolysis I (from glucose 6-phosphate)
Evidence: computational

Summary:
Supporting evidence for this pathway in Arabidopsis thaliana col: Enzyme(s) that catalyzes one or more of the key reactions in this pathway were predicted in Arabidopsis thaliana col. 

Summary from MetaCyc:

Escherichia coli K12 possesses two systems the salvage of glycerophosphoryl diesters, the Glp system and the Ugp system. 

In the Glp system, the EG10399 gene encodes a periplasmic glycerophosphoryl diester phosphodiesterase (periplasmic GDP) which hydrolyzes deacylated phospholipids to an alcohol and sn-glycerol 3-phosphate. The latter is then transported into the cell by the GlpT transporter. Periplasmic GDP is specific for the glycerophospho- moiety of the substrate, while the alcohol can be any one of several alcohols. This provides the cell with the capability of channeling a wide variety of glycerophosphodiesters into the glpQT-encoded dissimilatory system.

In the Ugp system the diesters are hydrolyzed during transport at the cytoplasmic side of the inner membrane to sn-glycerol 3-phosphate and an alcohol by a cytoplasmic GDP, an enzyme encoded by the EG11050 gene. The Ugp system is induced when the cells are starved for inorganic phospate, which is generates phosphate by the system [PMID 1851953].

In Escherichia coli sn-glycerol 3-phosphate can be further metabolized to glycerone phosphate by either of two membrane-bound enzymes, depending on the growth conditions. The presumed role of this process is the salvage of glycerol and glycerol phosphates generated by the breakdown of phospholipids and triacylglycerol. Under aerobic conditions, a homodimeric aerobic glycerol-3-P dehydrogenase (encoded by the EG10394 gene) is produced, which can accept either oxygen or nitrate as the electron acceptor [PMID 340460]. Under anaerobic conditions, a different glycerol-3-P dehydrogenase is preferentially expressed. This tri-heteromeric protein complex, which is encoded by the glpACB operon, channels the electrons from sn-glycerol 3-phosphate to either fumarate or nitrate [PMID 3286606].
